A KEGG organism pathway
Organism: Euwallacea similis (Eukaryotes > Animals > Insects > Coleoptera)
Projected from a reference pathway through KEGG orthologs, so not all of it need apply to this organism.

Genes
* CkIIbeta (136408556): (RefSeq) casein kinase II subunit beta [K03115]
* 136408329: casein kinase II subunit alpha-like isoform X1 [K03097; EC 2.7.11.1]
* CkIIalpha (136414962): (RefSeq) casein kinase II subunit alpha isoform X1 [K03097; EC 2.7.11.1]
* Mat89Ba (136417224): (RefSeq) nucleolar protein 6 [K14544]
* 136416386: ribosomal RNA-processing protein 7 homolog A [K14545]
* 136414386: WD repeat-containing protein 43 [K14546]
* l(3)72Dn (136411530): (RefSeq) U3 small nucleolar RNA-associated protein 4 homolog [K14548]
* 136407945: U3 small nucleolar RNA-associated protein 15 homolog [K14549]
* l(2)05287 (136414218): (RefSeq) WD repeat-containing protein 75 isoform X1 [K14552]
* wcd (136414368): (RefSeq) U3 small nucleolar RNA-associated protein 18 homolog [K14553]
* 136413002: WD repeat-containing protein 36 [K14554]
* 136419875: transducin beta-like protein 3 [K14555]
* 136414323: WD repeat-containing protein 3 [K14556]
* 136410485: uncharacterized protein [K14557]
* 136418824: U3 small nucleolar RNA-associated protein 6 homolog [K14557]
* 136419146: periodic tryptophan protein 2 homolog [K14558]
* 136416931: U3 small nucleolar ribonucleoprotein protein MPP10-like isoform X1 [K14559]
* 136415147: U3 small nucleolar ribonucleoprotein protein IMP3 [K14560]
* 136408999: U3 small nucleolar ribonucleoprotein protein IMP4 [K14561]
* Fib (136415614): (RefSeq) rRNA 2'-O-methyltransferase fibrillarin [K14563; EC 2.1.1.-]
* Nop56 (136418688): (RefSeq) nucleolar protein 56 [K14564]
* nop5 (136411281): (RefSeq) nucleolar protein 58 [K14565]
* hoip (136418150): (RefSeq) NHP2-like protein 1 [K12845]
* Nop60B (136411585): (RefSeq) H/ACA ribonucleoprotein complex subunit 4 [K11131; EC 5.4.99.-]
* NHP2 (136410385): (RefSeq) H/ACA ribonucleoprotein complex subunit 2-like protein [K11129]
* Gar1 (136414546): (RefSeq) probable H/ACA ribonucleoprotein complex subunit 1 [K11128]
* Nop10 (136411138): (RefSeq) H/ACA ribonucleoprotein complex subunit 3 [K11130]
* Bka (136413267): (RefSeq) rRNA-processing protein FCF1 homolog [K14566]
* 136411375: U3 small nucleolar RNA-associated protein 14 homolog A [K14567]
* drosha (136412488): (RefSeq) ribonuclease 3 isoform X1 [K03685; EC 3.1.26.3]
* 136408148: ribosomal RNA small subunit methyltransferase NEP1 [K14568; EC 2.1.1.260]
* 136419748: ribosome biogenesis protein BMS1 homolog [K14569]
* l(1)G0020 (136416018): (RefSeq) RNA cytidine acetyltransferase isoform X1 [K14521; EC 2.3.1.-]
* Rtc1 (136415635): (RefSeq) probable RNA 3'-terminal phosphate cyclase-like protein [K11108]
* Pop1 (136410451): (RefSeq) ribonucleases P/MRP protein subunit POP1 [K01164; EC 3.1.26.5]
* 136414024: uncharacterized protein [K14523; EC 3.1.26.5]
* Pop4 (136415242): (RefSeq) ribonuclease P protein subunit p29 [K03538; EC 3.1.26.5]
* Pop5 (136409989): (RefSeq) ribonuclease P/MRP protein subunit POP5 [K03537; EC 3.1.26.5]
* Rpp25 (136416738): (RefSeq) ribonuclease P protein subunit p25-like protein [K14525; EC 3.1.26.5]
* 136411652: ribonuclease P protein subunit p20-like isoform X1 [K14527; EC 3.1.26.5]
* Rpp30 (136412017): (RefSeq) ribonuclease P protein subunit p30 isoform X1 [K03539; EC 3.1.26.5]
* 136411768: RNA exonuclease 1 homolog [K14570; EC 3.1.-.-]
* 136414362: uncharacterized protein isoform X1 [K14570; EC 3.1.-.-]
* Rexo5 (136415826): (RefSeq) RNA exonuclease 5 [K14570; EC 3.1.-.-]
* 136415807: oligoribonuclease [K13288; EC 3.1.-.-]
* pcm (136417054): (RefSeq) 5'-3' exoribonuclease 1 [K12618; EC 3.1.13.-]
* Rat1 (136417579): (RefSeq) 5'-3' exoribonuclease 2 homolog isoform X1 [K12619; EC 3.1.13.-]
* Non1 (136414671): (RefSeq) nucleolar GTP-binding protein 1 [K06943]
* Ns2 (136415843): (RefSeq) uncharacterized protein Ns2 [K14537]
* Ns1 (136418346): (RefSeq) guanine nucleotide-binding protein-like 3 homolog [K14538]
* smid (136411299): (RefSeq) nuclear valosin-containing protein-like [K14571]
* 136410208: midasin [K14572]
* 136413239: RNA-binding protein 28 [K14573]
* 136416105: RNA-binding protein NOB1 [K11883]
* Ran (136408005): (RefSeq) GTP-binding nuclear protein Ran [K07936]
* emb (136409322): (RefSeq) exportin-1 [K14290]
* Nmd3 (136409378): (RefSeq) 60S ribosomal export protein NMD3 [K07562]
* 136409226: nuclear RNA export factor 1-like [K14284]
* 136413038: nuclear RNA export factor 1-like [K14284]
* Nxt1 (136416707): (RefSeq) NTF2-related export protein [K14285]
* eIF6 (136415349): (RefSeq) eukaryotic translation initiation factor 6 [K03264]
* Sbds (136413592): (RefSeq) ribosome maturation protein SBDS [K14574]
* 136409455: elongation factor-like GTPase 1 [K14536; EC 3.6.5.-]
* Ns3 (136418502): (RefSeq) large subunit GTPase 1 homolog isoform X1 [K14539; EC 3.6.1.-]
* 136408527: ATPase family gene 2 protein homolog A [K14575]
* Ak6 (136415601): (RefSeq) adenylate kinase isoenzyme 6 [K18532; EC 2.7.4.3]
* RIOK1 (136408085): (RefSeq) serine/threonine-protein kinase RIO1 [K07178; EC 2.7.11.1]
* RIOK2 (136416460): (RefSeq) uncharacterized protein RIOK2 [K07179; EC 2.7.11.1]
* 136418836: small subunit ribosomal RNA [K01979]
* 136418837: small subunit ribosomal RNA [K01979]
* 136419111: small subunit ribosomal RNA [K01979]
* 136419112: small subunit ribosomal RNA [K01979]
* 136418835: 5.8S ribosomal RNA [K01986]
* 136419105: 5.8S ribosomal RNA [K01986]
* 136419109: 5.8S ribosomal RNA [K01986]
* 136419110: 5.8S ribosomal RNA [K01986]
* 136419106: large subunit ribosomal RNA [K01982]
* 136419107: large subunit ribosomal RNA [K01982]
* 136407946: 5S ribosomal RNA [K01981]
* 136407947: 5S ribosomal RNA [K01981]
* 136407948: 5S ribosomal RNA [K01981]
* 136407949: 5S ribosomal RNA [K01981]
* 136407950: 5S ribosomal RNA [K01981]
* 136407952: 5S ribosomal RNA [K01981]
* 136407953: 5S ribosomal RNA [K01981]
* 136407954: 5S ribosomal RNA [K01981]
* 136407955: 5S ribosomal RNA [K01981]
* 136407956: 5S ribosomal RNA [K01981]
* 136407957: 5S ribosomal RNA [K01981]
* 136407958: 5S ribosomal RNA [K01981]
* 136407959: 5S ribosomal RNA [K01981]
* 136407960: 5S ribosomal RNA [K01981]
* 136407961: 5S ribosomal RNA [K01981]
* 136407962: 5S ribosomal RNA [K01981]
* 136407963: 5S ribosomal RNA [K01981]
* 136407964: 5S ribosomal RNA [K01981]
* 136407965: 5S ribosomal RNA [K01981]
* 136407966: 5S ribosomal RNA [K01981]
* 136407968: 5S ribosomal RNA [K01981]
* 136407969: 5S ribosomal RNA [K01981]
* 136407970: 5S ribosomal RNA [K01981]
* 136411207: 5S ribosomal RNA [K01981]
* 136414552: 5S ribosomal RNA [K01981]
* 136414558: 5S ribosomal RNA [K01981]
* 136414559: 5S ribosomal RNA [K01981]
* 136415318: 5S ribosomal RNA [K01981]
* 136417713: 5S ribosomal RNA [K01981]
* 136417715: 5S ribosomal RNA [K01981]
* 136417716: 5S ribosomal RNA [K01981]
* 136417717: 5S ribosomal RNA [K01981]
* 136417718: 5S ribosomal RNA [K01981]
* 136417719: 5S ribosomal RNA [K01981]
* 136417720: 5S ribosomal RNA [K01981]
* 136417721: 5S ribosomal RNA [K01981]
* 136417722: 5S ribosomal RNA [K01981]
* 136417725: 5S ribosomal RNA [K01981]
* 136417729: 5S ribosomal RNA [K01981]
* 136417734: 5S ribosomal RNA [K01981]
* 136417735: 5S ribosomal RNA [K01981]
* 136420222: 5S ribosomal RNA [K01981]
* 136420223: 5S ribosomal RNA [K01981]
* 136420231: 5S ribosomal RNA [K01981]
* 136420232: 5S ribosomal RNA [K01981]
* 136420233: 5S ribosomal RNA [K01981]
* 136420234: 5S ribosomal RNA [K01981]
* 136420235: 5S ribosomal RNA [K01981]
* 136420236: 5S ribosomal RNA [K01981]
* 136420237: 5S ribosomal RNA [K01981]
* 136420238: 5S ribosomal RNA [K01981]
* 136420239: 5S ribosomal RNA [K01981]
* 136420240: 5S ribosomal RNA [K01981]
* 136420241: 5S ribosomal RNA [K01981]
* 136420242: 5S ribosomal RNA [K01981]
* 136420243: 5S ribosomal RNA [K01981]
* 136420244: 5S ribosomal RNA [K01981]
* 136410632: small nucleolar RNA U3 [K14483]
* 136410633: small nucleolar RNA U3 [K14483]
* 136410642: small nucleolar RNA U3 [K14483]
* 136415339: small nucleolar RNA U3 [K14483]

The pathway described above: Ribosome biogenesis in eukaryotes - Euwallacea similis
KEGG pathway esim03008
Class: Genetic Information Processing > Translation
